# Cyanoamino acid metabolism - Phocoenobacter skyensis
KEGG pathway psky00460
Organism: Phocoenobacter skyensis (Prokaryotes > Bacteria > other Gammaproteobacteria > Phocoenobacter)
Projected from a reference pathway through KEGG orthologs, so not all of it need apply to this organism.
Class: Metabolism > Metabolism of other amino acids

## Reactions
* L-Asparagine => L-Aspartate. L-Asparagine + H2O <=> L-Aspartate + Ammonia (R00485, EC 3.5.1.1). Catalysed by L-asparaginase: A6B44_03865.
* Glycine <=> L-Serine. 5,10-Methylenetetrahydrofolate + Glycine + H2O <=> Tetrahydrofolate + L-Serine (R00945, EC 2.1.2.1). Catalysed by glycine hydroxymethyltransferase: glyA (A6B44_07035).
